Organism: Porphyromonas circumdentaria. Proteins placed by automatic annotation (unreviewed entries).

Sub-pathway: pyridoxine 5'-phosphate from D-erythrose 4-phosphate
Step 2 of 5: 4-phosphoerythronate dehydrogenase (EC 1.1.1.290). Genes: pdxB (SAMN02745171_00843, A0A1T4MMJ7)
  4-phospho-D-erythronate + NAD(+) = (R)-3-hydroxy-2-oxo-4-phosphooxybutanoate + NADH + H(+) [RHEA:18829]
Step 3 of 5: phosphoserine transaminase (EC 2.6.1.52). Genes: serC (SAMN02745171_01193, A0A1T4NPT8)
  4-(phosphooxy)-L-threonine + 2-oxoglutarate = (R)-3-hydroxy-2-oxo-4-phosphooxybutanoate + L-glutamate [RHEA:16573]
  O-phospho-L-serine + 2-oxoglutarate = 3-phosphooxypyruvate + L-glutamate [RHEA:14329]
Step 5 of 5: pyridoxine 5'-phosphate synthase (EC 2.6.99.2). Genes: pdxJ (SAMN02745171_00800, A0A1T4MKV6)
  3-amino-2-oxopropyl phosphate + 1-deoxy-D-xylulose 5-phosphate = pyridoxine 5'-phosphate + phosphate + 2 H2O + H(+) [RHEA:15265]

Pathway: pyridoxine 5'-phosphate biosynthesis (cofactor biosynthesis) in Porphyromonas circumdentaria.
